A KEGG organism pathway
Organism: Cardiobacterium hominis (Prokaryotes > Bacteria > other Gammaproteobacteria > Cardiobacterium)
Projected from a reference pathway through KEGG orthologs, so not all of it need apply to this organism.
Only part of this genome's gene assignments is listed here.

Reaction sequence 1:
1) Phosphoenolpyruvate + CO2 => Oxaloacetate. Orthophosphate + Oxaloacetate <=> H2O + Phosphoenolpyruvate + CO2 (R00345, EC 4.1.1.31). Catalysed by phosphoenolpyruvate carboxylase: ppc (NCTC10426_01670).
2) Oxaloacetate => (S)-Malate. (S)-Malate + NAD+ <=> Oxaloacetate + NADH + H+ (R00342, EC 1.1.1.37). Catalysed by malate dehydrogenase: mdh (NCTC10426_00684).

Reaction sequence 2 (genes listed for only part of it):
1) CO2 + D-Ribulose 1,5-bisphosphate => 3-Phospho-D-glycerate. Reaction R00024.
2) 3-Phospho-D-glycerate => 3-Phospho-D-glyceroyl phosphate. ATP + 3-Phospho-D-glycerate <=> ADP + 3-Phospho-D-glyceroyl phosphate (R01512, EC 2.7.2.3). Catalysed by phosphoglycerate kinase: pgk (NCTC10426_02256).
3) 3-Phospho-D-glyceroyl phosphate => D-Glyceraldehyde 3-phosphate. D-Glyceraldehyde 3-phosphate + Orthophosphate + NAD+ <=> 3-Phospho-D-glyceroyl phosphate + NADH + H+ (R01061, EC 1.2.1.12). Catalysed by glyceraldehyde 3-phosphate dehydrogenase (phosphorylating): gap (NCTC10426_00224).
4) D-Glyceraldehyde 3-phosphate <=> Glycerone phosphate (R01015, EC 5.3.1.1). Catalysed by triosephosphate isomerase (TIM): tpiA (NCTC10426_00842).
5) D-Glyceraldehyde 3-phosphate + Glycerone phosphate => D-Fructose 1,6-bisphosphate. D-Fructose 1,6-bisphosphate <=> Glycerone phosphate + D-Glyceraldehyde 3-phosphate (R01068, EC 4.1.2.13). Catalysed by fructose-bisphosphate aldolase, class II: fbaA (NCTC10426_01217).
6) D-Fructose 1,6-bisphosphate => D-Fructose 6-phosphate. D-Fructose 1,6-bisphosphate + H2O <=> D-Fructose 6-phosphate + Orthophosphate (R00762, EC 3.1.3.11). Catalysed by fructose-1,6-bisphosphatase I: fbp (NCTC10426_00172).
7) D-Fructose 6-phosphate + D-Glyceraldehyde 3-phosphate <=> D-Erythrose 4-phosphate + D-Xylulose 5-phosphate (R01067, EC 2.2.1.1). Catalysed by transketolase: tktA (NCTC10426_02257).
8) D-Erythrose 4-phosphate + Glycerone phosphate => Sedoheptulose 1,7-bisphosphate. Sedoheptulose 1,7-bisphosphate <=> Glycerone phosphate + D-Erythrose 4-phosphate (R01829, EC 4.1.2.13). Catalysed by fructose-bisphosphate aldolase, class II: fbaA.
9) From the product of step 7: D-Erythrose 4-phosphate + D-Fructose 6-phosphate => Sedoheptulose 7-phosphate + D-Glyceraldehyde 3-phosphate. Sedoheptulose 7-phosphate + D-Glyceraldehyde 3-phosphate <=> D-Erythrose 4-phosphate + D-Fructose 6-phosphate (R08575, EC 2.2.1.2). Catalysed by transaldolase: tal (NCTC10426_01347).
10) From the product of step 8: Sedoheptulose 1,7-bisphosphate => Sedoheptulose 7-phosphate. Reaction R01845.
11) Sedoheptulose 7-phosphate + D-Glyceraldehyde 3-phosphate <=> D-Ribose 5-phosphate + D-Xylulose 5-phosphate (R01641, EC 2.2.1.1). Catalysed by transketolase: tktA.
12) D-Ribose 5-phosphate <=> D-Ribulose 5-phosphate (R01056, EC 5.3.1.6). Catalysed by ribose 5-phosphate isomerase A: rpiA (NCTC10426_00796).
13) From the product of step 11: D-Xylulose 5-phosphate => D-Ribulose 5-phosphate. D-Ribulose 5-phosphate <=> D-Xylulose 5-phosphate (R01529, EC 5.1.3.1). Catalysed by ribulose-phosphate 3-epimerase: rpe (NCTC10426_02364).
14) D-Ribulose 5-phosphate => D-Ribulose 1,5-bisphosphate. Reaction R01523.

Further reactions:
* Oxaloacetate => Phosphoenolpyruvate. ATP + Oxaloacetate <=> ADP + Phosphoenolpyruvate + CO2 (R00341, EC 4.1.1.49). Catalysed by phosphoenolpyruvate carboxykinase (ATP): pckA (NCTC10426_00051).
* (S)-Malate <=> Pyruvate + CO2. (S)-Malate + NADP+ <=> Pyruvate + CO2 + NADPH + H+ (R00216, EC 1.1.1.40). Catalysed by malate dehydrogenase (oxaloacetate-decarboxylating)(NADP+): maeB (NCTC10426_00191).

This pathway is Carbon fixation in photosynthetic organisms - Cardiobacterium hominis.
KEGG pathway chj00710
Class: Metabolism > Energy metabolism

Modules complete in this genome:
* CAM (Crassulacean acid metabolism), dark (M00168)
